L-leucine biosynthesis in Anaeromyxobacter dehalogenans 2CP-1

Class: Amino-acid biosynthesis. Proteins placed by automatic annotation (unreviewed entries).

Sub-pathway: L-leucine from 3-methyl-2-oxobutanoate
Step 1 of 4: 2-isopropylmalate synthase (EC 2.3.3.13). Genes: leuA (A2cp1_1982, B8J824)
  3-methyl-2-oxobutanoate + acetyl-CoA + H2O = (2S)-2-isopropylmalate + CoA + H(+) [RHEA:21524]
Step 3 of 4: 3-isopropylmalate dehydrogenase (EC 1.1.1.85). Genes: leuB (A2cp1_1886, B8J738)
  (2R,3S)-3-isopropylmalate + NAD(+) = 4-methyl-2-oxopentanoate + CO2 + NADH [RHEA:32271]
Step 4 of 4: branched-chain-amino-acid transaminase (EC 2.6.1.42). Genes: ilvE (A2cp1_1179, B8JFT6)
  L-leucine + 2-oxoglutarate = 4-methyl-2-oxopentanoate + L-glutamate [RHEA:18321]
  L-valine + 2-oxoglutarate = 3-methyl-2-oxobutanoate + L-glutamate [RHEA:24813]
  L-isoleucine + 2-oxoglutarate = (S)-3-methyl-2-oxopentanoate + L-glutamate [RHEA:24801]
Step 4 of 4: branched-chain-amino-acid transaminase (EC 2.6.1.42). Genes: A2cp1_3577 (B8J612)
  L-isoleucine + 2-oxoglutarate = (S)-3-methyl-2-oxopentanoate + L-glutamate [RHEA:24801]
  L-leucine + 2-oxoglutarate = 4-methyl-2-oxopentanoate + L-glutamate [RHEA:18321]
  L-valine + 2-oxoglutarate = 3-methyl-2-oxobutanoate + L-glutamate [RHEA:24813]
